CTP biosynthesis via de novo pathway in Velocimicrobium porci

Class: Pyrimidine metabolism. Proteins placed by automatic annotation (unreviewed entries).

Sub-pathway: UDP from UMP (UMPK route)
Step 1 of 1: UMP kinase (EC 2.7.4.22). Genes: pyrH (FYJ58_12150, A0A6L5Y0F8)
  UMP + ATP = UDP + ADP [RHEA:24400]

Sub-pathway: CTP from UDP
Step 2 of 2: CTP synthase (glutamine hydrolyzing) (EC 6.3.4.2). Genes: pyrG (FYJ58_02525, A0A6L5XW68)
  UTP + L-glutamine + ATP + H2O = CTP + L-glutamate + ADP + phosphate + 2 H(+) [RHEA:26426]
  L-glutamine + H2O = L-glutamate + NH4(+) [RHEA:15889]
  UTP + NH4(+) + ATP = CTP + ADP + phosphate + 2 H(+) [RHEA:16597]
